Organism: Tripterygium wilfordii
Source: MapMan bin assignment (PLAZA 5.0)

Genes assigned to this bin (2):
- TWI09G0594
- TWI73G0983

MapMan bin: Cell cycle organisation > DNA replication > initiation > GINS DNA replication fork maintenance complex > component SLD5
Identifier: 13.2.2.5.4
Parent bin: Cell cycle organisation > DNA replication > initiation > GINS DNA replication fork maintenance complex
